GMP biosynthesis via salvage pathway in Thiosulfativibrio zosterae

Class: Purine metabolism. Proteins placed by automatic annotation (unreviewed entries).

Sub-pathway: GMP from guanine
Step 1 of 1: hypoxanthine phosphoribosyltransferase (EC 2.4.2.8); xanthine phosphoribosyltransferase (EC 2.4.2.22). Genes: gpt (THMIRHAT_16230, A0A6F8PPA8)
  GMP + diphosphate = guanine + 5-phospho-alpha-D-ribose 1-diphosphate [RHEA:25424]
  IMP + diphosphate = hypoxanthine + 5-phospho-alpha-D-ribose 1-diphosphate [RHEA:17973]
  XMP + diphosphate = xanthine + 5-phospho-alpha-D-ribose 1-diphosphate [RHEA:10800]
